Organism: Kordia antarctica. Proteins placed by automatic annotation (unreviewed entries).

Sub-pathway: 1-deoxy-D-xylulose 5-phosphate from D-glyceraldehyde 3-phosphate and pyruvate
Step 1 of 1: 1-deoxy-D-xylulose-5-phosphate synthase (EC 2.2.1.7). Genes: dxs_1 (IMCC3317_26760, A0A7L4ZLD5)
  D-glyceraldehyde 3-phosphate + pyruvate + H(+) = 1-deoxy-D-xylulose 5-phosphate + CO2 [RHEA:12605]

Pathway: 1-deoxy-D-xylulose 5-phosphate biosynthesis (metabolic intermediate biosynthesis) in Kordia antarctica.
